# LARS1
Organism: Homo sapiens

Predicted complexes listed under this subunit:
PIWIL3, SDCCAG8, LARS1 [hu.MAP2]